Organism: Treponema pedis str. T A4. Proteins placed by automatic annotation (unreviewed entries).

Other members. Genes: TPE_0492 (S5ZY84)

Pathway: L-methionine biosynthesis via salvage pathway (amino-acid biosynthesis) in Treponema pedis str. T A4.
